Serine biosynthesis in Frischella perrara PEB0191

Genome GCF_000807275.1 (Gammaproteobacteria); 4 of 4 orthologous groups present.

- SerA, Phosphoglycerate dehydrogenase (COG0111; EC 1.1.1.95): FPB0191_RS00075 (WP_039103118.1, 413 aa)
- SerC, Phosphoserine aminotransferase (COG1932; EC 2.6.1.52): FPB0191_RS06840 (WP_039104909.1, 361 aa)
- SerB, Phosphoserine phosphatase (COG0560; EC 3.1.3.3): FPB0191_RS01495 (WP_039103491.1, 325 aa), FPB0191_RS01695 (WP_052236684.1, 199 aa), FPB0191_RS02990 (WP_039103928.1, 225 aa)
- GlyA, Glycine/serine hydroxymethyltransferase (COG0112; EC 2.1.2.1): FPB0191_RS07300 (WP_039105020.1, 418 aa)
